Organism: Anaerobacillus isosaccharinicus NB2006, genome GCF_001866075.3 (Bacilli); 3 of 6 orthologous groups of one pathway present.

- PpsA, Phosphoenolpyruvate synthase/pyruvate phosphate dikinase (COG0574; EC 2.7.9.1;EC 2.7.9.2): AWH56_RS24230 (WP_071315926.1, 784 aa)
- PckA, Phosphoenolpyruvate carboxykinase, ATP-dependent (COG1866; EC 4.1.1.49): AWH56_RS13440 (WP_071318303.1, 526 aa)
- SuhB, Archaeal fructose-1,6-bisphosphatase (COG0483; EC 3.1.3.11): AWH56_RS14900 (WP_071316123.1, 262 aa), AWH56_RS16510 (WP_071316596.1, 261 aa)
Not found in this genome: PckG (COG1274), Fbp (COG0158), FbpC (COG3855)

Pathway or system: Gluconeogenesis.
